Nitrospiraceae bacterium isolate NOB02 (Dengtongchu/Genome-metabolic-model): Methylglyoxal Metabolism
Organism: Nitrospiraceae bacterium
3 reactions and 4 genes.
The model file names no subsystems; reactions are grouped by the subsystem or pathway that their identifiers have in BiGG, VMH, KEGG or MetaCyc, so a group may be only a fragment of its pathway.

1. Aminoacetone:oxygen oxidoreductase(deaminating)(flavin-containing) (AACTOOR), EC 1.4.3.21, 1.4.3.4, 1.4.3.6
   Aminoacetone + H2O + O2 → Hydrogen peroxide + Methylglyoxal + Ammonium  (cytosol)

2. Aldose reductase (methylglyoxal) (ALR2), EC 1.1.1.-
   H+ + Methylglyoxal + NADPH → Acetol cytosol + NADP+  (cytosol)
   Genes: MEX5282229_1 or MEX5283939_1

3. Lactoylglutathione lyase (LGTHL), EC 4.4.1.5
   Reduced glutathione + Methylglyoxal → (R)-S-Lactoylglutathione  (cytosol)
   Genes: MEX5280639_1 or MEX5283911_1

Genes: MEX5282229_1, MEX5283939_1, MEX5280639_1, MEX5283911_1